Thiamine diphosphate biosynthesis in Amycolatopsis methanolica 239

Class: Cofactor biosynthesis. Proteins placed by automatic annotation (unreviewed entries).

Sub-pathway: 4-amino-2-methyl-5-diphosphomethylpyrimidine from 5-amino-1-(5-phospho-D-ribosyl)imidazole
Step 2 of 3: hydroxymethylpyrimidine kinase (EC 2.7.1.49); phosphooxymethylpyrimidine kinase (EC 2.7.4.7). Genes: thiD (AMETH_6447, A0A076MZ94), thiD (AMETH_6446, A0A076N114)
  4-amino-5-hydroxymethyl-2-methylpyrimidine + ATP = 4-amino-2-methyl-5-(phosphooxymethyl)pyrimidine + ADP + H(+) [RHEA:23096]
  4-amino-2-methyl-5-(phosphooxymethyl)pyrimidine + ATP = 4-amino-2-methyl-5-(diphosphooxymethyl)pyrimidine + ADP [RHEA:19893]

Sub-pathway: thiamine phosphate from 4-amino-2-methyl-5-diphosphomethylpyrimidine and 4-methyl-5-(2-phosphoethyl)-thiazole
Step 1 of 1: thiamine phosphate synthase (EC 2.5.1.3). Genes: thiE (AMETH_6452, A0A076MZ97)
  2-[(2R,5Z)-2-carboxy-4-methylthiazol-5(2H)-ylidene]ethyl phosphate + 4-amino-2-methyl-5-(diphosphooxymethyl)pyrimidine + 2 H(+) = thiamine phosphate + CO2 + diphosphate [RHEA:47844]
  2-(2-carboxy-4-methylthiazol-5-yl)ethyl phosphate + 4-amino-2-methyl-5-(diphosphooxymethyl)pyrimidine + 2 H(+) = thiamine phosphate + CO2 + diphosphate [RHEA:47848]
  4-methyl-5-(2-phosphooxyethyl)-thiazole + 4-amino-2-methyl-5-(diphosphooxymethyl)pyrimidine + H(+) = thiamine phosphate + diphosphate [RHEA:22328]

Sub-pathway: thiamine diphosphate from thiamine phosphate
Step 1 of 1: thiamine-phosphate kinase (EC 2.7.4.16). Genes: thiL (AMETH_1544, A0A076MRU4)
  thiamine phosphate + ATP = thiamine diphosphate + ADP [RHEA:15913]

Not placed at a step:
Member: glycine oxidase (EC 1.4.3.19). Genes: thiO (AMETH_6451, A0A076N121)
  glycine + O2 + H2O = glyoxylate + H2O2 + NH4(+) [RHEA:11532]
Member: phosphomethylpyrimidine synthase (EC 4.1.99.17). Genes: thiC (AMETH_6445, A0A076N914)
  5-amino-1-(5-phospho-beta-D-ribosyl)imidazole + S-adenosyl-L-methionine = 4-amino-2-methyl-5-(phosphooxymethyl)pyrimidine + CO + 5'-deoxyadenosine + formate + L-methionine + 3 H(+) [RHEA:24840]
Member: thiazole synthase (EC 2.8.1.10). Genes: thiG (AMETH_6449, A0A076N5F3)
  [ThiS sulfur-carrier protein]-C-terminal-Gly-aminoethanethioate + 2-iminoacetate + 1-deoxy-D-xylulose 5-phosphate = [ThiS sulfur-carrier protein]-C-terminal Gly-Gly + 2-[(2R,5Z)-2-carboxy-4-methylthiazol-5(2H)-ylidene]ethyl phosphate + 2 H2O + H(+) [RHEA:26297]
